# Phenylalanine metabolism - Propionibacterium acidifaciens
KEGG pathway pacd00360
Organism: Propionibacterium acidifaciens (Prokaryotes > Bacteria > Actinomycetota > Propionibacterium)
Genes are placed on KEGG's reference pathway by orthology. The organism may not use every step.
Class: Metabolism > Amino acid metabolism

Reactions:
- 2-(1,2-Epoxy-1,2-dihydrophenyl)acetyl-CoA <=> 2-Oxepin-2(3H)-ylideneacetyl-CoA (R09837, EC 5.3.3.18). Catalysed by 2-(1,2-epoxy-1,2-dihydrophenyl)acetyl-CoA isomerase: EGX94_04090.
- 3-Oxo-5,6-dehydrosuberyl-CoA => 5-Carboxy-2-pentenoyl-CoA. 3-Oxo-5,6-dehydrosuberyl-CoA + CoA <=> 5-Carboxy-2-pentenoyl-CoA + Acetyl-CoA (R09839, EC 2.3.1.223). Catalysed by 2-(1,2-epoxy-1,2-dihydrophenyl)acetyl-CoA isomerase: EGX94_04090.
- Phenylpyruvate <=> L-Phenylalanine. L-Phenylalanine + 2-Oxoglutarate <=> Phenylpyruvate + L-Glutamate (R00694, EC 2.6.1.57, 2.6.1.9). Catalysed by histidinol-phosphate aminotransferase: EGX94_12605; aromatic-amino-acid transaminase: EGX94_00770.
- Phenethylamine <=> Phenylacetaldehyde. Phenethylamine + Oxygen + H2O <=> Phenylacetaldehyde + Ammonia + Hydrogen peroxide (R02613, EC 1.4.3.4). Catalysed by monoamine oxidase: EGX94_08330.
